Glycerol degradation via glycerol kinase pathway in Boudabousia tangfeifanii

Class: Polyol metabolism. Proteins placed by automatic annotation (unreviewed entries).

Sub-pathway: sn-glycerol 3-phosphate from glycerol
Step 1 of 1: glycerol kinase (EC 2.7.1.30). Genes: glpK (BK816_02305, A0A1D9MIZ0)
  glycerol + ATP = sn-glycerol 3-phosphate + ADP + H(+) [RHEA:21644]
